D-ribose degradation in Xylaria flabelliformis

Class: Carbohydrate metabolism. Proteins placed by automatic annotation (unreviewed entries).

Sub-pathway: D-ribose 5-phosphate from beta-D-ribopyranose
Step 2 of 2: ribokinase (EC 2.7.1.15). Genes: FHL15_000175 (A0A553IF50)
  D-ribose + ATP = D-ribose 5-phosphate + ADP + H(+) [RHEA:13697]
